Serine biosynthesis in Herpetosiphon aurantiacus DSM 785

Genome GCA_000018565.1 (Chloroflexota); 3 of 4 orthologous groups present.

- SerA, Phosphoglycerate dehydrogenase (COG0111; EC 1.1.1.95): Haur_1084 (ABX03732.1, 524 aa), Haur_2025 (ABX04668.1, 320 aa)
- SerC, Phosphoserine aminotransferase (COG1932; EC 2.6.1.52): Haur_1719 (ABX04362.1, 360 aa)
- GlyA, Glycine/serine hydroxymethyltransferase (COG0112; EC 2.1.2.1): Haur_0851 (ABX03499.1, 419 aa)
Not found in this genome: SerB (COG0560)
